Organism: Teladorsagia circumcincta. Proteins placed by automatic annotation (unreviewed entries).

Sub-pathway: AMP from adenine
Step 1 of 1: adenine phosphoribosyltransferase (EC 2.4.2.7). Genes: TELCIR_00869 (A0A2G9V3I0)
  AMP + diphosphate = 5-phospho-alpha-D-ribose 1-diphosphate + adenine [RHEA:16609]

Sub-pathway: AMP from adenosine
Step 1 of 1: adenosine kinase (EC 2.7.1.20). Genes: TELCIR_16847 (A0A2G9TUM8), TELCIR_10616 (A0A2G9UBK8)
  adenosine + ATP = AMP + ADP + H(+) [RHEA:20824]

Pathway: AMP biosynthesis via salvage pathway (purine metabolism) in Teladorsagia circumcincta.
